# Chromatin organisation > nucleosome remodeling > other chromatin remodeling activities > Rad5/16-like group

Organism: Salvia bowleyana
Source: MapMan bin assignment (PLAZA 5.0)

Chromatin organisation > nucleosome remodeling > other chromatin remodeling activities > Rad5/16-like group > chromatin remodeling factor (Ris1) (2):
SalBow5G2171, SalBow8G1946

Identifier: 12.4.8.3
Parent bin: Chromatin organisation > nucleosome remodeling > other chromatin remodeling activities
Child terms with annotated genes: Chromatin organisation > nucleosome remodeling > other chromatin remodeling activities > Rad5/16-like group > chromatin remodeling factor (Ris1) (2)
